MapMan bin: Lipid metabolism > phytosterol biosynthesis > plant sterol pathway
Species: Medicago truncatula
Database: MapMan bin assignment (PLAZA 5.0)
Identifier: 5.5.1
Parent bin: Lipid metabolism > phytosterol biosynthesis
Child terms with annotated genes: Lipid metabolism > phytosterol biosynthesis > plant sterol pathway > sterol C-24 methyltransferase (2); Lipid metabolism > phytosterol biosynthesis > plant sterol pathway > obtusifoliol 14-alpha demethylase (2); Lipid metabolism > phytosterol biosynthesis > plant sterol pathway > sterol delta14 reductase (1); Lipid metabolism > phytosterol biosynthesis > plant sterol pathway > sterol delta8-delta7 isomerase (1); Lipid metabolism > phytosterol biosynthesis > plant sterol pathway > delta7-sterol C-5 desaturase (3); Lipid metabolism > phytosterol biosynthesis > plant sterol pathway > sterol delta7 reductase (2); Lipid metabolism > phytosterol biosynthesis > plant sterol pathway > sterol delta24 reductase (1); Lipid metabolism > phytosterol biosynthesis > plant sterol pathway > cyclopropylsterol isomerase (CPI) (1); Lipid metabolism > phytosterol biosynthesis > plant sterol pathway > sterol C-22 desaturase (1)

Lipid metabolism > phytosterol biosynthesis > plant sterol pathway > sterol C-24 methyltransferase (2):
- Medtr3g114780
- Medtr3g032530

Lipid metabolism > phytosterol biosynthesis > plant sterol pathway > obtusifoliol 14-alpha demethylase (2):
- Medtr8g006495
- Medtr8g006450

Lipid metabolism > phytosterol biosynthesis > plant sterol pathway > sterol delta14 reductase (1):
- Medtr1g061240

Lipid metabolism > phytosterol biosynthesis > plant sterol pathway > sterol delta8-delta7 isomerase (1):
Medtr6g084920

Lipid metabolism > phytosterol biosynthesis > plant sterol pathway > delta7-sterol C-5 desaturase (3):
- Medtr6g018820
- Medtr6g018860
- Medtr6g018900

Lipid metabolism > phytosterol biosynthesis > plant sterol pathway > sterol delta7 reductase (2):
- Medtr4g005450
- Medtr4g094512

Lipid metabolism > phytosterol biosynthesis > plant sterol pathway > sterol delta24 reductase (1):
- Medtr4g074350

Lipid metabolism > phytosterol biosynthesis > plant sterol pathway > cyclopropylsterol isomerase (CPI) (1):
Medtr3g089010

Lipid metabolism > phytosterol biosynthesis > plant sterol pathway > sterol C-22 desaturase (1):
- Medtr2g019640
